Biotin biosynthesis in Enhydrobacter bin 2004

Genome GCF_030246845.1 (Alphaproteobacteria); 5 of 8 orthologous groups present.

- UbiE, Ubiquinone/menaquinone biosynthesis C-methylase UbiE/MenG (COG2226): OJF58_RS00255 (WP_300781044.1, 206 aa), OJF58_RS00565 (WP_300781103.1, 216 aa), OJF58_RS00835 (WP_300781153.1, 273 aa), OJF58_RS04110 (WP_300781824.1, 246 aa), OJF58_RS04435 (WP_300781904.1, 330 aa), OJF58_RS08720 (WP_300783561.1, 349 aa), OJF58_RS08735 (WP_300783564.1, 416 aa), OJF58_RS08985 (WP_300783646.1, 280 aa), OJF58_RS09335 (WP_300783742.1, 268 aa), OJF58_RS11610 (WP_300784435.1, 202 aa), OJF58_RS11630 (WP_300784440.1, 259 aa), OJF58_RS12775 (WP_300784814.1, 269 aa), OJF58_RS13320 (WP_300784995.1, 241 aa), OJF58_RS13855 (WP_300785269.1, 304 aa), OJF58_RS15635 (WP_300778621.1, 262 aa), OJF58_RS16840 (WP_300778873.1, 239 aa), OJF58_RS17075 (WP_300778918.1, 276 aa), OJF58_RS18535 (WP_300779201.1, 265 aa), OJF58_RS21980 (WP_300779907.1, 277 aa), OJF58_RS22100 (WP_300779932.1, 237 aa)
- CypX, Cytochrome P450 (COG2124; EC 1.14.14.46): OJF58_RS03030 (WP_300785148.1, 393 aa), OJF58_RS13365 (WP_300785013.1, 401 aa), OJF58_RS24845 (WP_300780550.1, 410 aa), OJF58_RS25270 (WP_300780628.1, 407 aa)
- BioF, 7-keto-8-aminopelargonate synthetase (COG0156; EC 2.3.1.47): OJF58_RS07650 (WP_300783235.1, 415 aa), OJF58_RS20145 (WP_300785329.1, 407 aa)
- BioA, Adenosylmethionine-8-amino-7-oxononanoate aminotransferase (COG0161; EC 2.6.1.62): OJF58_RS02165 (WP_300781433.1, 442 aa), OJF58_RS14945 (WP_300778487.1, 445 aa), OJF58_RS20155 (WP_300779532.1, 469 aa)
- BirA2, Biotin-protein ligase (COG0340; EC 6.3.4.15): OJF58_RS24520 (WP_300780492.1, 244 aa)
Not found in this genome: BioW (COG1424), BioD (COG0132), BioB (COG0502)
